Efferocytosis - Thalassovita mediterranea
KEGG pathway tmd04148
Organism: Thalassovita mediterranea (Prokaryotes > Bacteria > Alphaproteobacteria > Thalassovita)
The steps and any description are KEGG's general ones. This genome's genes are matched to them by orthology.
Class: Cellular Processes > Transport and catabolism

[Genes]
* KUV46_13115: type III PLP-dependent enzyme [K01581; EC 4.1.1.17]
* petA (KUV46_01900): ubiquinol-cytochrome c reductase iron-sulfur subunit [K00411; EC 7.1.1.8]
